Pyridoxine 5'-phosphate biosynthesis in Algibacter luteus

Class: Cofactor biosynthesis. Proteins placed by automatic annotation (unreviewed entries).

Sub-pathway: pyridoxine 5'-phosphate from D-erythrose 4-phosphate
Step 3 of 5: phosphoserine transaminase (EC 2.6.1.52). Genes: serC (SAMN05216261_2797, A0A1M6GJC9)
  O-phospho-L-serine + 2-oxoglutarate = 3-phosphooxypyruvate + L-glutamate [RHEA:14329]
  4-(phosphooxy)-L-threonine + 2-oxoglutarate = (R)-3-hydroxy-2-oxo-4-phosphooxybutanoate + L-glutamate [RHEA:16573]
Step 5 of 5: pyridoxine 5'-phosphate synthase (EC 2.6.99.2). Genes: pdxJ (SAMN05216261_2146, A0A1M6F1I3)
  3-amino-2-oxopropyl phosphate + 1-deoxy-D-xylulose 5-phosphate = pyridoxine 5'-phosphate + phosphate + 2 H2O + H(+) [RHEA:15265]
